Pathway: Phototransduction - fly - Osmia bicornis bicornis (red mason bee)
KEGG pathway obb04745
Organism: Osmia bicornis bicornis (red mason bee) (Eukaryotes > Animals > Insects > Hymenoptera)
Genes are placed on KEGG's reference pathway by orthology. The organism may not use every step.
Class: Organismal Systems > Sensory system

[Interactions and regulation (reference wiring, genes placed by orthology)]
  Galphaq/Gbeta76C/Ggamma30A activates Plc21C/114871818 [PLCB]/114873220 [PLCB].
  Plc21C/114871818 [PLCB]/114873220 [PLCB] activates Diacylglycerol and D-myo-Inositol 1,4,5-trisphosphate.
  Arachidonate activates trp.
  Calcium cation acts indirectly on trp.

[Genes]
  Galphaq (114880218): guanine nucleotide-binding protein G(q) subunit alpha isoform X1 [K04634]
  Gbeta76C (114880472): guanine nucleotide-binding protein subunit beta-2 [K07972]
  Ggamma30A (114875581): guanine nucleotide-binding protein subunit gamma-e [K04547]
  114871818: 1-phosphatidylinositol 4,5-bisphosphate phosphodiesterase-like isoform X1 [K05858; EC 3.1.4.11]
  114873220: 1-phosphatidylinositol 4,5-bisphosphate phosphodiesterase-like isoform X1 [K05858; EC 3.1.4.11]
  Plc21C (114877776): 1-phosphatidylinositol 4,5-bisphosphate phosphodiesterase classes I and II isoform X1 [K05858; EC 3.1.4.11]
  trp (114877128): transient receptor potential protein [K04967]
